Guanine degradation in Maritimibacter fusiformis

Class: Purine metabolism. Proteins placed by automatic annotation (unreviewed entries).

Sub-pathway: xanthine from guanine
Step 1 of 1: guanine deaminase (EC 3.5.4.3). Genes: guaD (FVF75_02665, A0A5D0RNN4)
  guanine + H2O + H(+) = xanthine + NH4(+) [RHEA:14665]
